A KEGG organism pathway
Organism: Nitratireductor kimnyeongensis (Prokaryotes > Bacteria > Alphaproteobacteria > Nitratireductor)
The steps and any description are KEGG's general ones. This genome's genes are matched to them by orthology.
Only part of this genome's gene assignments is listed here.

Reactions
* Palmitoyl-CoA => Hexadecanoic acid. Palmitoyl-CoA + H2O <=> CoA + Hexadecanoic acid (R01274, EC 3.1.2.2, 3.1.2.20, 3.1.2.-). Catalysed by acyl-CoA thioesterase I: KW403_07765; acyl-CoA thioesterase II: tesB (KW403_06830).

This pathway is Biosynthesis of unsaturated fatty acids - Nitratireductor kimnyeongensis.
KEGG pathway nki01040
Class: Metabolism > Lipid metabolism
